One subsystem of EMBL GEMs Corynebacterium massiliense DSM 45435, a genome-scale metabolic model of Corynebacterium massiliense DSM 45435: 52 reactions and 34 genes.
The model file names no subsystems; reactions are grouped by the subsystem or pathway that their identifiers have in BiGG, VMH, KEGG or MetaCyc, so a group may be only a fragment of its pathway.

1. N-acetylglucosamine-6-phosphate deacetylase, EC 3.5.1.25
   N-Acetyl-D-glucosamine 6-phosphate + H2O → Acetate + D-Glucosamine 6-phosphate  (cytosol)
   Genes: WP_084684418.1

2. Glucosamine-6-phosphate deaminase, EC 3.5.99.6
   D-Glucosamine 6-phosphate + H2O → D-Fructose 6-phosphate + Ammonium  (cytosol)
   Genes: WP_022863086.1

3. D-fructose 6-phosphate phosphatase
   D-Fructose 6-phosphate + H2O → D-Fructose + Phosphate  (cytosol)
   Genes: WP_022863496.1 or WP_033399532.1

4. Hexokinase (D-fructose:ATP), EC 2.7.1.4
   ATP + D-Fructose → ADP + D-Fructose 6-phosphate + H+  (cytosol)

5. Mannose-6-phosphate isomerase, EC 5.3.1.8
   D-Mannose 6-phosphate ⇌ D-Fructose 6-phosphate  (cytosol)
   Genes: WP_022862583.1 or WP_022863501.1

6. Xylose isomerase, EC 5.3.1.5
   D-Glucose ⇌ D-Fructose  (cytosol)

7. Arginine deiminase, EC 3.5.3.6
   L-Arginine + H2O → L-Citrulline + Ammonium  (cytosol)
   Genes: WP_022863119.1

8. Cytidine hydrolase, EC 3.2.2.8
   Cytidine + H2O → Cytosine + D-Ribose  (cytosol)
   Genes: WP_022862192.1

9. Ribokinase, EC 2.7.1.15
   ATP + D-Ribose → ADP + H+ + Alpha-D-Ribose 5-phosphate  (cytosol)
   Genes: WP_022862623.1

10. Ribose 5-phosphate phosphatase
   H2O + Alpha-D-Ribose 5-phosphate → Phosphate + D-Ribose  (cytosol)
   Genes: WP_022863496.1 or WP_033399532.1

11. 2,4-dihydroxyhept-2-ene-1,7-dioic acid aldolase, EC 4.1.2.52
   2,4-Dihydroxyhept-2-enedioate → Pyruvate + Succinic semialdehyde  (cytosol)

12. Methylisocitrate lyase, EC 4.1.3.30
   Methylisocitrate ⇌ Pyruvate + Succinate  (cytosol)
   Genes: WP_022862640.1

13. Propanoyl-CoA: succinate CoA-transferase, EC 2.8.3.1
   Propanoyl-CoA + Succinate → Propionate (n-C3:0) + Succinyl-CoA  (cytosol)
   Genes: WP_022863038.1

14. Acetate-CoA ligase (ADP-forming), EC 6.2.1.13
   ATP + CoA + Propionate (n-C3:0) → ADP + Phosphate + Propanoyl-CoA  (cytosol)

15. 2-methylcitrate synthase, EC 2.3.3.5
   H2O + Oxaloacetate + Propanoyl-CoA → 2-Methylcitrate + CoA + H+  (cytosol)

16. Pyruvate synthase
   2-Oxobutanoate + CoA + Ferredoxin (oxidized form 4:2) ⇌ CO2 + H+ + Propanoyl-CoA + Ferredoxin (reduced form 4:2)  (cytosol)

17. Phosphate acetyltransferase, EC 2.3.1.8
   Phosphate + Propanoyl-CoA → CoA + Propanoyl phosphate  (cytosol)
   Genes: WP_022862977.1

18. Propionate kinase, EC 2.7.2.15
   ADP + Propanoyl phosphate ⇌ ATP + Propionate (n-C3:0)  (cytosol)
   Genes: WP_022862976.1 or WP_022863079.1

19. Beta-fructofuranosidase, EC 3.2.1.26
   H2O + Sucrose 6-phosphate → D-Fructose + D-Glucose 6-phosphate  (cytosol)
   Genes: WP_022862532.1

20. Phosphoglucomutase, EC 5.4.2.5
   D-Glucose 1-phosphate ⇌ D-Glucose 6-phosphate  (cytosol)
   Genes: WP_022861993.1

21. Alpha,alpha-trehalose-phosphate synthase (UDP-forming), EC 2.4.1.15
   D-Glucose 6-phosphate + UDPglucose → H+ + Alpha,alpha'-Trehalose 6-phosphate + UDP  (cytosol)
   Genes: WP_022863077.1

22. Trehalose-6-phosphate hydrolase, EC 3.2.1.93
   H2O + Alpha,alpha'-Trehalose 6-phosphate → D-Glucose 6-phosphate + D-Glucose  (cytosol)
   Genes: WP_022862456.1

23. Trehalose-phosphatase, EC 3.1.3.12
   H2O + Alpha,alpha'-Trehalose 6-phosphate → Phosphate + Trehalose  (cytosol)
   Genes: WP_022863079.1

24. Maltose trehalose isomerase, EC 5.4.99.16
   Trehalose ⇌ Maltose  (cytosol)

25. Amylomaltase (maltotriose), EC 2.4.1.25
   Maltose + Maltotriose → D-Glucose + Maltotetraose  (cytosol)
   Genes: WP_022863265.1

26. Amylomaltase (maltotetraose), EC 2.4.1.25
   Maltose + Maltotetraose → D-Glucose + Maltopentaose  (cytosol)
   Genes: WP_022863265.1

27. Amylomaltase (maltopentaose), EC 2.4.1.25
   Maltose + Maltopentaose → D-Glucose + Maltohexaose  (cytosol)
   Genes: WP_022863265.1

28. Amylomaltase (maltohexaose), EC 2.4.1.25
   Maltose + Maltohexaose → D-Glucose + Maltoheptaose  (cytosol)
   Genes: WP_022863265.1

29. Maltooligosyltrehalose synthase (maltoheptaose)
   Maltoheptaose → Maltopentaosyltrehalose  (cytosol)

30. Maltooligosyltrehalose trehalohydrolase (maltopentaosyltrehalose)
   H2O + Maltopentaosyltrehalose → Maltopentaose + Trehalose  (cytosol)

31. Maltooligosyltrehalose synthase (maltopentaose)
   Maltopentaose → Maltotriosyltrehalose  (cytosol)

32. Maltooligosyltrehalose trehalohydrolase (maltotriosyltrehalose)
   H2O + Maltotriosyltrehalose → Maltotriose + Trehalose  (cytosol)

33. Fructose-1-phosphate kinase, EC 2.7.1.56
   ATP + D-Fructose 1-phosphate → ADP + D-Fructose 1,6-bisphosphate + H+  (cytosol)
   Genes: WP_022862159.1

34. Galactokinase, EC 2.7.1.6
   ATP + D-Galactose ⇌ ADP + Alpha-D-Galactose 1-phosphate + H+  (cytosol)
   Genes: WP_027018575.1

35. Gluconokinase, EC 2.7.1.12
   ATP + D-Gluconate → 6-Phospho-D-gluconate + ADP + H+  (cytosol)
   Genes: WP_027018823.1

36. Glucuronate isomerase (D-glucuronate), EC 5.3.1.12
   D-Glucuronate ⇌ D-Fructuronate  (cytosol)
   Genes: WP_022863754.1

37. Mannonate oxidoreductase, EC 1.1.1.57
   D-Mannonate + NAD+ ⇌ D-Fructuronate + H+ + NADH  (cytosol)
   Genes: WP_022863753.1

38. Glucuronate isomerase (D-galacturonate), EC 5.3.1.12
   D-Galacturonate ⇌ D-Tagaturonate  (cytosol)
   Genes: WP_022863754.1

39. Hydroxypyruvate reductase (NADH), EC 1.1.1.81
   H+ + Hydroxypyruvate + NADH → (R)-Glycerate + NAD+  (cytosol)
   Genes: WP_022863230.1

40. B-galactosidase, EC 3.2.1.23
   H2O + Lactose → D-Galactose + D-Glucose  (periplasm)

41. D-mannonate hydrolyase, EC 4.2.1.8
   D-Mannonate → 2-Dehydro-3-deoxy-D-gluconate + H2O  (cytosol)

42. 2-Oxobutanoate formate lyase, EC 2.3.1.54
   2-Oxobutanoate + CoA → Formate + Propanoyl-CoA  (cytosol)
   Genes: WP_027018502.1 or (WP_022862292.1 and WP_027018502.1)

43. Phosphomannomutase, EC 5.4.2.8
   D-Mannose 1-phosphate ⇌ D-Mannose 6-phosphate  (cytosol)
   Genes: WP_022862589.1 or WP_022863777.1 or WP_027018600.1

44. Mannose 6-phosphate phosphatase
   H2O + D-Mannose 6-phosphate → D-Mannose + Phosphate  (cytosol)
   Genes: WP_022863496.1 or WP_022863813.1 or WP_033399532.1

45. Hexokinase (D-mannose:ATP), EC 2.7.1.7
   ATP + D-Mannose → ADP + H+ + D-Mannose 6-phosphate  (cytosol)

46. Phosphopentomutase 2 (deoxyribose), EC 5.4.2.7
   2-Deoxy-D-ribose 1-phosphate ⇌ 2-Deoxy-D-ribose 5-phosphate  (cytosol)

47. Deoxyribose-phosphate aldolase, EC 4.1.2.4
   2-Deoxy-D-ribose 5-phosphate → Acetaldehyde + Glyceraldehyde 3-phosphate  (cytosol)
   Genes: WP_022863776.1

48. Sucrose hydrolyzing enzyme, EC 3.2.1.48
   H2O + Sucrose → D-Fructose + D-Glucose  (cytosol)
   Genes: WP_022862532.1

49. UDPglucose 4-epimerase, EC 5.1.3.2
   UDPglucose ⇌ UDPgalactose  (cytosol)
   Genes: WP_022862139.1

50. Uridine hydrolase, EC 3.2.2.3
   H2O + Uridine → D-Ribose + Uracil  (cytosol)
   Genes: WP_022862192.1

51. Glycerol-3-phosphatase, EC 3.1.3.21
   Glycerol 3-phosphate + H2O → Glycerol + Phosphate  (cytosol)
   Genes: WP_022863496.1 or WP_033399532.1

52. Glycerol kinase, EC 2.7.1.30
   ATP + Glycerol → ADP + Glycerol 3-phosphate + H+  (cytosol)
   Genes: WP_084684439.1

Subsystem: Alternate Carbon Metabolism